Carbon fixation in photosynthetic organisms - Vibrio ostreae
KEGG pathway vos00710
Organism: Vibrio ostreae (Prokaryotes > Bacteria > other Gammaproteobacteria > Vibrio)
Derived from the reference map by orthology, which does not show that the pathway is active here.
Only part of this genome's gene assignments is listed here.
Class: Metabolism > Energy metabolism

[CAM (Crassulacean acid metabolism), dark (module M00168, complete in this genome)]
Step 1: Phosphoenolpyruvate + CO2 => Oxaloacetate. Orthophosphate + Oxaloacetate <=> H2O + Phosphoenolpyruvate + CO2 (R00345, EC 4.1.1.31). Catalysed by phosphoenolpyruvate carboxylase: ppc (KNV97_20080).
Step 2: Oxaloacetate => (S)-Malate. (S)-Malate + NAD+ <=> Oxaloacetate + NADH + H+ (R00342, EC 1.1.1.37). Catalysed by malate dehydrogenase: mdh (KNV97_16860).

[Reductive pentose phosphate cycle (Calvin cycle) (module M00165, partly present)]
Step 1: CO2 + D-Ribulose 1,5-bisphosphate => 3-Phospho-D-glycerate. Reaction R00024.
Step 2: 3-Phospho-D-glycerate => 3-Phospho-D-glyceroyl phosphate. ATP + 3-Phospho-D-glycerate <=> ADP + 3-Phospho-D-glyceroyl phosphate (R01512, EC 2.7.2.3). Catalysed by phosphoglycerate kinase: KNV97_16605.
Step 3: 3-Phospho-D-glyceroyl phosphate => D-Glyceraldehyde 3-phosphate. D-Glyceraldehyde 3-phosphate + Orthophosphate + NAD+ <=> 3-Phospho-D-glyceroyl phosphate + NADH + H+ (R01061, EC 1.2.1.12). Catalysed by glyceraldehyde 3-phosphate dehydrogenase (phosphorylating): KNV97_03410, gap (KNV97_13400).
Step 4: D-Glyceraldehyde 3-phosphate <=> Glycerone phosphate (R01015, EC 5.3.1.1). Catalysed by triosephosphate isomerase (TIM): tpiA (KNV97_19970).
Step 5: D-Glyceraldehyde 3-phosphate + Glycerone phosphate => D-Fructose 1,6-bisphosphate. D-Fructose 1,6-bisphosphate <=> Glycerone phosphate + D-Glyceraldehyde 3-phosphate (R01068, EC 4.1.2.13). Catalysed by fructose-bisphosphate aldolase, class II: fbaA (KNV97_16600).
Step 6: D-Fructose 1,6-bisphosphate => D-Fructose 6-phosphate. D-Fructose 1,6-bisphosphate + H2O <=> D-Fructose 6-phosphate + Orthophosphate (R00762, EC 3.1.3.11). Catalysed by fructose-1,6-bisphosphatase II: glpX (KNV97_19890); fructose-1,6-bisphosphatase I: fbp (KNV97_20550).
Step 7: D-Fructose 6-phosphate + D-Glyceraldehyde 3-phosphate <=> D-Erythrose 4-phosphate + D-Xylulose 5-phosphate (R01067, EC 2.2.1.1). Catalysed by transketolase: tkt (KNV97_02140), tkt (KNV97_16630).
Step 8: D-Erythrose 4-phosphate + Glycerone phosphate => Sedoheptulose 1,7-bisphosphate. Sedoheptulose 1,7-bisphosphate <=> Glycerone phosphate + D-Erythrose 4-phosphate (R01829, EC 4.1.2.13). Catalysed by fructose-bisphosphate aldolase, class II: fbaA.
Step 9: From the product of step 7: D-Erythrose 4-phosphate + D-Fructose 6-phosphate => Sedoheptulose 7-phosphate + D-Glyceraldehyde 3-phosphate. Reaction R08575.
Step 10: From the product of step 8: Sedoheptulose 1,7-bisphosphate => Sedoheptulose 7-phosphate. Reaction R01845.
Step 11: Sedoheptulose 7-phosphate + D-Glyceraldehyde 3-phosphate <=> D-Ribose 5-phosphate + D-Xylulose 5-phosphate (R01641, EC 2.2.1.1). Catalysed by transketolase: tkt.
Step 12: D-Ribose 5-phosphate <=> D-Ribulose 5-phosphate (R01056, EC 5.3.1.6). Catalysed by ribose 5-phosphate isomerase A: rpiA (KNV97_20900).
Step 13: From the product of step 11: D-Xylulose 5-phosphate => D-Ribulose 5-phosphate. Reaction R01529.
Step 14: D-Ribulose 5-phosphate => D-Ribulose 1,5-bisphosphate. Reaction R01523.

[Further reactions]
- Oxaloacetate => Phosphoenolpyruvate. ATP + Oxaloacetate <=> ADP + Phosphoenolpyruvate + CO2 (R00341, EC 4.1.1.49). Catalysed by phosphoenolpyruvate carboxykinase (ATP): pckA (KNV97_19620).
- (S)-Malate <=> Pyruvate + CO2. (S)-Malate + NADP+ <=> Pyruvate + CO2 + NADPH + H+ (R00216, EC 1.1.1.40). Catalysed by malate dehydrogenase (oxaloacetate-decarboxylating)(NADP+): KNV97_19920.

[Modules complete in this genome]
- CAM (Crassulacean acid metabolism), dark (M00168)
